C.cajan_06184 targets
Cajanus cajan, PlantRegMap

Method: promoter scan with the factor's binding motif, no further support

Genes with the motif in their promoter (416):
C.cajan_00182, C.cajan_00339, C.cajan_00781, C.cajan_00968, C.cajan_01082, C.cajan_01127, C.cajan_01402, C.cajan_01621, C.cajan_01853, C.cajan_01904, C.cajan_02030, C.cajan_02179, C.cajan_02234, C.cajan_02260, C.cajan_02415, C.cajan_02416, C.cajan_02523, C.cajan_02634, C.cajan_02778, C.cajan_02963, C.cajan_03119, C.cajan_03125, C.cajan_03195, C.cajan_03224, C.cajan_03320,
C.cajan_03366, C.cajan_04008, C.cajan_04043, C.cajan_04101, C.cajan_04219, C.cajan_04352, C.cajan_04359, C.cajan_04387, C.cajan_04388, C.cajan_04473, C.cajan_04603, C.cajan_04625, C.cajan_04626, C.cajan_04858, C.cajan_05037, C.cajan_05077, C.cajan_05085, C.cajan_05088, C.cajan_05176, C.cajan_05633, C.cajan_05847, C.cajan_05921, C.cajan_06009, C.cajan_06024, C.cajan_06046,
C.cajan_06211, C.cajan_06216, C.cajan_06307, C.cajan_06326, C.cajan_06608, C.cajan_06933, C.cajan_06999, C.cajan_07021, C.cajan_07070, C.cajan_07381, C.cajan_07459, C.cajan_07600, C.cajan_07939, C.cajan_07968, C.cajan_08023, C.cajan_08117, C.cajan_08220, C.cajan_08349, C.cajan_08476, C.cajan_08730, C.cajan_08995, C.cajan_09097, C.cajan_09131, C.cajan_09591, C.cajan_09699,
C.cajan_09747, C.cajan_09756, C.cajan_09766, C.cajan_10194, C.cajan_10376, C.cajan_10500, C.cajan_10505, C.cajan_10531, C.cajan_10534, C.cajan_10536, C.cajan_10580, C.cajan_10619, C.cajan_10693, C.cajan_10746, C.cajan_10998, C.cajan_11063, C.cajan_11590, C.cajan_11597, C.cajan_11609, C.cajan_11748, C.cajan_11873, C.cajan_11933, C.cajan_12124, C.cajan_12178, C.cajan_12487,
C.cajan_12669, C.cajan_12753, C.cajan_12758, C.cajan_12811, C.cajan_12972, C.cajan_13019, C.cajan_13282, C.cajan_13538, C.cajan_13547, C.cajan_13563, C.cajan_13571, C.cajan_13588, C.cajan_13779, C.cajan_14245, C.cajan_14318, C.cajan_14319, C.cajan_14385, C.cajan_14488, C.cajan_14508, C.cajan_14766, C.cajan_14796, C.cajan_14974, C.cajan_15483, C.cajan_15516, C.cajan_15626,
C.cajan_15682, C.cajan_15754, C.cajan_15841, C.cajan_16142, C.cajan_16149, C.cajan_16206, C.cajan_16252, C.cajan_16336, C.cajan_16457, C.cajan_16830, C.cajan_17475, C.cajan_17590, C.cajan_17673, C.cajan_17710, C.cajan_17756, C.cajan_18068, C.cajan_18204, C.cajan_18286, C.cajan_18335, C.cajan_18515, C.cajan_18837, C.cajan_18869, C.cajan_18886, C.cajan_18916, C.cajan_18918,
C.cajan_18978, C.cajan_18995, C.cajan_19074, C.cajan_19122, C.cajan_19154, C.cajan_19251, C.cajan_19357, C.cajan_19422, C.cajan_19526, C.cajan_19752, C.cajan_19887, C.cajan_20062, C.cajan_20101, C.cajan_20339, C.cajan_20443, C.cajan_20481, C.cajan_20593, C.cajan_20710, C.cajan_20745, C.cajan_20974, C.cajan_21143, C.cajan_21285, C.cajan_21290, C.cajan_21294, C.cajan_21547,
C.cajan_21557, C.cajan_21560, C.cajan_21717, C.cajan_21733, C.cajan_21743, C.cajan_21912, C.cajan_21919, C.cajan_21989, C.cajan_22022, C.cajan_22238, C.cajan_22373, C.cajan_22458, C.cajan_22554, C.cajan_22588, C.cajan_22605, C.cajan_22607, C.cajan_22650, C.cajan_22679, C.cajan_22864, C.cajan_22865, C.cajan_22889, C.cajan_22934, C.cajan_23156, C.cajan_23297, C.cajan_23310,
C.cajan_23321, C.cajan_23434, C.cajan_23476, C.cajan_23524, C.cajan_23544, C.cajan_24014, C.cajan_24068, C.cajan_24153, C.cajan_24274, C.cajan_24460, C.cajan_24476, C.cajan_24608, C.cajan_24863, C.cajan_24949, C.cajan_24950, C.cajan_25253, C.cajan_25536, C.cajan_25632, C.cajan_25706, C.cajan_25728, C.cajan_25739, C.cajan_25957, C.cajan_26112, C.cajan_26117, C.cajan_26157,
C.cajan_26215, C.cajan_26519, C.cajan_26566, C.cajan_26621, C.cajan_27092, C.cajan_27206, C.cajan_27216, C.cajan_27332, C.cajan_27358, C.cajan_27365, C.cajan_27367, C.cajan_27452, C.cajan_27542, C.cajan_27584, C.cajan_27613, C.cajan_27620, C.cajan_27722, C.cajan_27790, C.cajan_27985, C.cajan_28157, C.cajan_28197, C.cajan_28347, C.cajan_28414, C.cajan_28464, C.cajan_28468,
C.cajan_28637, C.cajan_28740, C.cajan_29081, C.cajan_29299, C.cajan_29663, C.cajan_29704, C.cajan_29860, C.cajan_29990, C.cajan_30469, C.cajan_30492, C.cajan_30497, C.cajan_30650, C.cajan_30844, C.cajan_30865, C.cajan_30926, C.cajan_30952, C.cajan_30979, C.cajan_31123, C.cajan_31128, C.cajan_31415, C.cajan_31625, C.cajan_31666, C.cajan_31738, C.cajan_31867, C.cajan_32007,
C.cajan_32041, C.cajan_32127, C.cajan_32295, C.cajan_32315, C.cajan_32400, C.cajan_32569, C.cajan_32731, C.cajan_32805, C.cajan_32831, C.cajan_32902, C.cajan_32910, C.cajan_32962, C.cajan_32974, C.cajan_33059, C.cajan_33124, C.cajan_33302, C.cajan_33414, C.cajan_33690, C.cajan_33897, C.cajan_34074, C.cajan_34317, C.cajan_34426, C.cajan_34461, C.cajan_34628, C.cajan_34742,
C.cajan_35131, C.cajan_35134, C.cajan_35183, C.cajan_35191, C.cajan_35205, C.cajan_35209, C.cajan_35289, C.cajan_35328, C.cajan_35499, C.cajan_35592, C.cajan_35732, C.cajan_35923, C.cajan_36139, C.cajan_36200, C.cajan_36502, C.cajan_36764, C.cajan_36867, C.cajan_36901, C.cajan_36940, C.cajan_37079, C.cajan_37141, C.cajan_37309, C.cajan_37388, C.cajan_37401, C.cajan_37714,
C.cajan_37850, C.cajan_37880, C.cajan_37932, C.cajan_37963, C.cajan_38092, C.cajan_38214, C.cajan_38471, C.cajan_38607, C.cajan_38639, C.cajan_38681, C.cajan_38857, C.cajan_38926, C.cajan_38963, C.cajan_39126, C.cajan_39330, C.cajan_39359, C.cajan_39397, C.cajan_39426, C.cajan_39438, C.cajan_39658, C.cajan_39764, C.cajan_40201, C.cajan_40231, C.cajan_40341, C.cajan_40346,
C.cajan_41143, C.cajan_41188, C.cajan_41255, C.cajan_41402, C.cajan_41457, C.cajan_41530, C.cajan_41601, C.cajan_41630, C.cajan_41639, C.cajan_41659, C.cajan_41794, C.cajan_41889, C.cajan_42004, C.cajan_42094, C.cajan_42415, C.cajan_42646, C.cajan_42663, C.cajan_42807, C.cajan_42937, C.cajan_42982, C.cajan_43057, C.cajan_43161, C.cajan_43327, C.cajan_43329, C.cajan_43456,
C.cajan_43589, C.cajan_43729, C.cajan_43806, C.cajan_43928, C.cajan_43996, C.cajan_44331, C.cajan_44560, C.cajan_44666, C.cajan_44680, C.cajan_44712, C.cajan_44735, C.cajan_44755, C.cajan_44772, C.cajan_44850, C.cajan_44931, C.cajan_45034, C.cajan_45055, C.cajan_45151, C.cajan_45194, C.cajan_45334, C.cajan_45336, C.cajan_45520, C.cajan_45564, C.cajan_45582, C.cajan_45781,
C.cajan_45798, C.cajan_45807, C.cajan_46416, C.cajan_46472, C.cajan_46555, C.cajan_46578, C.cajan_46588, C.cajan_46828, C.cajan_47345, C.cajan_47530, C.cajan_47642, C.cajan_48079, C.cajan_48119, C.cajan_48341, C.cajan_48460, C.cajan_48475
